Organism: Aquilegia oxysepala
Source: MapMan bin assignment (PLAZA 5.0)

Genes assigned to this bin (2):
- Aqoxy5G01067
- Aqoxy7G00643

MapMan bin: Cell cycle organisation > DNA replication > preinitiation > DNA topoisomerase (TOP1)
Identifier: 13.2.1.5
Parent bin: Cell cycle organisation > DNA replication > preinitiation
